EMBL GEMs Deinococcus radiodurans R1: Exchange and demand reactions
Organism: Deinococcus radiodurans R1
148 reactions.

Boundary reactions, extracellular space, both ways: (R)-Propane-1,2-diol; D-Glucose; H2O; 2',3'-Cyclic AMP; 2',3'-Cyclic CMP; 2',3'-Cyclic GMP; 2',3'-Cyclic UMP; Meso-2,6-Diaminoheptanedioate; H+; 2-Phosphoglycolate; 3,4-Dihydroxybenzoate; L-Leucine; 3'-AMP; 3'-cmp; 3'-GMP; 3-Oxoadipate; 3'-UMP; 4-Aminobenzoate; 4-Hydroxybenzoate; L-Alanine; Chloride; L-alanine-D-glutamate-meso-2,6-diaminoheptanedioate-D-alanine; Dextrin; L-Arabinose; Acetoacetate; Acetaldehyde; Acetate; Choline; Phosphate; Inosine; Ammonium; Adenine; Acetamide; L-Malate; D-Alanyl-D-alanine; L-Asparagine; L-Cysteine; D-Alanine; L-Glutamine; Glycine; L-Threonine; L-Arginine; AMP; Cys-Gly; Maltose; Maltotriose; N-Acetyl-D-glucosamine(anhydrous)N-Acetylmuramic acid; D Arabinose; Fe3+; L-Lysine; L-Aspartate; Potassium; Benzoate; Calcium; Catechol; Magnesium; Mn2+; Co2+; Zinc; Succinate; Formate; CMP; CO2; Cu2+; O2; L-Glutamate; Cytidine; DAMP; Decanoate (n-C10:0); DCMP; DGMP; D-Lactate; Deoxyribose; D-Serine; DTMP; Fe2+; Fumarate; D-Galactose; Galactitol; D-Gluconate; D-Glyceraldehyde; Glycine betaine; Glycolate; Glycerol; GMP; Guanosine; Guanine; Carbonic acid; Hydrogen sulfide; L-Histidine; L-Homoserine; 4-Hydroxyphenylacetate; Hypoxanthine; Taurine; Indole 3 acetaldehyde; L-Idonate; L-Isoleucine; IMP; Indole; Myo-Inositol; L-Lactate; D-Malate; Maltoheptaose; Maltotetraose; Melibiose; L-Methionine; Molybdate; Undecaprenyl-diphospho-N-acetylmuramoyl-(N-acetylglucosamine)-L-ala-D-glu-meso-2,6-diaminopimeloyl-D-ala-D-ala; Undecaprenyl diphosphate; Nicotinate; NMN; Nitrite; UMP; Nitrate; Nitric oxide; Oxaloacetate; Undecaprenyl diphosphate galactose-rhamnose-mannose-abequose-acetyl; Octanoate (n-C8:0); Orotate; Phenylacetic acid; (R)-Pantothenate; Propanal; O-Phospho-L-serine; Putrescine; Sulfate; Urate; L-Valine; Raffinose; Ribitol; Spermidine; Urea; D-Ribose; Salmochelin-S4-Fe-III; Salmochelin-S4; Sulfur; Sucrose; Thymine; Trehalose; Undecaprenyl phosphate; Uracil; Xanthine; Xanthosine 5'-phosphate; Xanthosine.
Boundary reactions, cytosol, leaves the system: 4-Hydroxy-benzyl alcohol; 5'-deoxyribose; Bis-molybdopterin guanine dinucleotide; Heme O; 4-hydroxy-5-methyl-3(2H)-furanone.